UMP biosynthesis via salvage pathway in Nitrincola iocasae

Class: Pyrimidine metabolism. Proteins placed by automatic annotation (unreviewed entries).

Sub-pathway: UMP from uracil
Step 1 of 1: uracil phosphoribosyltransferase (EC 2.4.2.9). Genes: upp (F5I99_03210, A0A5J6LB32)
  UMP + diphosphate = 5-phospho-alpha-D-ribose 1-diphosphate + uracil [RHEA:13017]
